Gluconeogenesis in Halococcoides cellulosivorans HArcel1T

Genome GCF_003058365.1 (Euryarchaeota); 2 of 6 orthologous groups present.

- PpsA, Phosphoenolpyruvate synthase/pyruvate phosphate dikinase (COG0574; EC 2.7.9.1;EC 2.7.9.2): HARCEL1_RS08380 (WP_108382323.1, 893 aa)
  pyruvate + phosphate + ATP = phosphoenolpyruvate + AMP + diphosphate + H(+); pyruvate + ATP + H2O = phosphoenolpyruvate + AMP + phosphate + 2 H(+)
- SuhB, Archaeal fructose-1,6-bisphosphatase (COG0483; EC 3.1.3.11): HARCEL1_RS05630 (WP_108381586.1, 260 aa), HARCEL1_RS07800 (WP_108382062.1, 288 aa)
  beta-D-fructose 1,6-bisphosphate + H2O = beta-D-fructose 6-phosphate + phosphate
Not found in this genome: PckA (COG1866), PckG (COG1274), Fbp (COG0158), FbpC (COG3855)
